# Glutathione metabolism - Candidatus Planktophila limnetica
KEGG pathway plim00480
Organism: Candidatus Planktophila limnetica (Prokaryotes > Bacteria > Actinomycetota > Planktophila)
Genes are placed on KEGG's reference pathway by orthology. The organism may not use every step.
Class: Metabolism > Metabolism of other amino acids

Reactions:
  Cys-Gly => Glycine + L-Cysteine. Cys-Gly + H2O <=> L-Cysteine + Glycine (R00899, EC 3.4.11.1, 3.4.11.2). Catalysed by leucyl aminopeptidase: PHILAsVB114_02970, PHILAsVB114_01730; aminopeptidase N: PHILAsVB114_02115.
  R-S-Cysteinylglycine => S-Substituted L-cysteine + Glycine. R-S-Cysteinylglycine + H2O <=> S-Substituted L-cysteine + Glycine (R04951, EC 3.4.11.1, 3.4.11.2). Catalysed by leucyl aminopeptidase: PHILAsVB114_02970, PHILAsVB114_01730; aminopeptidase N: PHILAsVB114_02115.
  NADP+ => NADPH. Isocitrate + NADP+ <=> 2-Oxoglutarate + CO2 + NADPH + H+ (R00267, EC 1.1.1.42). Catalysed by isocitrate dehydrogenase: PHILAsVB114_01535.
